AGORA2 Lactobacillus helveticus H10: Squalene and cholesterol synthesis
Organism: Lactobacillus helveticus H10
6 reactions and 13 genes.
Reactions are grouped by the subsystem they have in other AGORA2 strains.

- 2 proton + Hydroxymethylglutaryl-CoA + 2 Nicotinamide adenine dinucleotide - reduced => Coenzyme A + (R)-mevalonate + 2 Nicotinamide adenine dinucleotide in the cytoplasm. Hydroxymethylglutaryl CoA reductase (ir) (EC 1.1.1.88), encoded by LBHH_RS07890 or WP_014563981.1.
- ATP + (R)-mevalonate => (R)-5-phosphonatomevalonate(3-) + ADP + proton in the cytoplasm. Mevalonate Kinase (ATP) Cytosol, encoded by LBHH_RS04780 or WP_014563486.1 or LBHH_RS00110 or WP_014562773.1.
- (R)-5-phosphonatomevalonate(3-) + ATP => (R)-5-Diphosphomevalonate + ADP in the cytoplasm. Phosphomevalonate Kinase, Cytosol, encoded by LBHH_RS04770 or WP_023060651.1.
- (R)-5-Diphosphomevalonate + ATP => ADP + Carbon dioxide + Isopentenyl diphosphate + hydrogenphosphate in the cytoplasm. Diphosphomevalonate Decarboxylase, Cytosol, encoded by LBHH_RS04775 or WP_014563485.1.
- Isopentenyl diphosphate <=> Dimethylallyl diphosphate in the cytoplasm. Isopentenyl-Diphosphate D-Isomerase (EC 5.3.3.2), encoded by LBHH_RS04765.
- Coenzyme A + proton + Hydroxymethylglutaryl-CoA <=> Acetoacetyl-CoA + Acetyl-CoA + Water in the cytoplasm. Hydroxymethylglutaryl CoA synthase (EC 2.3.3.10), encoded by WP_014563980.1 or LBHH_RS07885.